Photosystem II in Planktothrix agardhii No.976

Genome GCF_904830935.1 (Cyanobacteriota); 25 of 26 orthologous groups present.

- PsbA, Photosystem II reaction center D1, PsbA (COG5716): NMG88_RS00590 (WP_026787323.1, 360 aa), NMG88_RS02350 (WP_026786982.1, 352 aa)
- PsbB, Photosystem II reaction center chlorophyll a-binding protein CP47, PsbB (COG5717): NMG88_RS01630 (WP_042151214.1, 509 aa)
- PsbC, Photosystem II reaction center chlorophyll a-binding protein CP43, PsbC (COG5718): NMG88_RS02345 (WP_026786983.1, 460 aa)
- PsbE, Photosystem II cytochrome b559 alpha subunit, PsbE (COG5720): NMG88_RS17175 (WP_026785476.1, 82 aa)
- PsbF, Photosystem II cytochrome b559 beta chain, PsbF (COG5721): NMG88_RS17180 (WP_026785477.1, 45 aa)
- PsbH, Photosystem II reaction center 10 kDa phosphoprotein, PsbH (COG5722): NMG88_RS01975 (WP_042151338.1, 67 aa)
- PsbI, Photosystem II reaction center protein I, PsbI, oxygen-evolving center (COG5723): NMG88_RS14585 (WP_071782591.1, 38 aa)
- PsbJ, Photosystem II reaction center protein J, PsbJ (COG5724): NMG88_RS17190 (WP_072005193.1, 39 aa)
- PsbK, Photosystem II reaction center protein K, PsbK (COG5725): NMG88_RS11165 (WP_071782508.1, 45 aa)
- PsbL, Photosystem II reaction center protein L, PsbL (COG5726): NMG88_RS17185 (WP_071782613.1, 39 aa)
- PsbM, Photosystem II reaction center protein M, PsbM (COG5727): NMG88_RS15400 (WP_026787680.1, 37 aa)
- PsbN, Photosystem II reaction center protein N, PsbN (COG5728): NMG88_RS01970 (WP_026787065.1, 43 aa)
- PsbO, Photosystem II reaction center Mn-stabilizing protein, PsbO (COG5729): NMG88_RS00975 (WP_042156912.1, 278 aa)
- PsbP, Photosystem II reaction center protein P, PsbP (COG5730): NMG88_RS04690 (WP_254035150.1, 181 aa)
- PsbT, Photosystem II reaction center protein T, PsbT/Ycf8 (COG5731): NMG88_RS01635 (WP_071782559.1, 31 aa)
- PsbW, Photosystem II reaction center protein W, PsbW/Psb28/Ycf79 (COG5732): NMG88_RS13410 (WP_026795233.1, 112 aa), NMG88_RS20695 (WP_026793357.1, 116 aa)
- PsbX, Photosystem II reaction center protein X, PsbX (COG5733): NMG88_RS09015 (WP_071782561.1, 39 aa)
- PsbY, Photosystem II reaction center protein Y, PsbY (COG5734): NMG88_RS01480 (WP_026787195.1, 40 aa)
- PsbZ, Photosystem II reaction center protein Z, PsbZ/Ycf9 (COG5735): NMG88_RS10875 (WP_026788463.1, 63 aa)
- Psb27, Photosystem II reaction center 11 kD protein, Psb27 (COG5736): NMG88_RS15215 (WP_214560368.1, 133 aa)
- PsbU, Photosystem II 12 kDa extrinsic protein PsbU (COG5737): NMG88_RS05710 (WP_042152580.1, 143 aa)
- PsbV, Photosystem II cytochrome c550, PsbV (COG5738): NMG88_RS05765 (WP_026786344.1, 163 aa)
- PsbQ, Photosystem II oxygen-evolving enhancer PsbQ/CyanoQ (COG5739): NMG88_RS05320 (WP_042152452.1, 148 aa)
- THF1, Photosystem II biogenesis protein Psb29 (thylakoid formation protein THF1) (COG5740): NMG88_RS04355 (WP_026794064.1, 232 aa)
- Ycf12, Photosystem II subunit Psb30 (=Ycf12) (COG5741): NMG88_RS16680 (WP_026796378.1, 43 aa)
Not found in this genome: PsbD (COG5719)
